MapMan bin: Lipid metabolism > lipid droplet-associated activities > lipid droplet structural protein (OLEOSIN/OLO)
Species: Brassica napus
Database: MapMan bin assignment (PLAZA 5.0)
Identifier: 5.9.2
Parent bin: Lipid metabolism > lipid droplet-associated activities

Genes assigned to this bin (52):
C05p47030, A03p03360, C06p19050, A03p03350, C02p54410, A03p47220, A10p07910, C02p03200, A10p29270, C01p20540, C09p69640, A03p40720, A04p20090, A10p29310, C03p49560, C09p69670, A05p31050, C07p45310, A10p29250, C09p69660, A10p29260, A03p32480, A09p03480, C01p45660, C09p03710,
C03p03820, A10p29300, C02p03190, A06p04050, C09p39880, C04p47220, A04p13450, C02p03180, A02p35580, C08p04520, C09p69680, A01p35870, A07p20260, A01p16390, C03p39560, A03p03340, C07p54070, C06p03750, A03p03380, C02p03150, C03p03800, C09p69650, A03p55790, A03p03370, A08p21280,
C03p03790, C08p18270
